One subsystem of EMBL GEMs Paenibacillus darwinianus Br, a genome-scale metabolic model of Paenibacillus darwinianus Br: 26 reactions and 27 genes.
The model file names no subsystems; reactions are grouped by the subsystem or pathway that their identifiers have in BiGG, VMH, KEGG or MetaCyc, so a group may be only a fragment of its pathway.

reaction | equation | compartment | EC | gene rule | PMID
Acetylornithine deacetylase | N2-Acetyl-L-ornithine + H2O => Acetate + Ornithine | cytosol | 3.5.1.16 | - | -
Ornithine carbamoyltransferase | Carbamoyl phosphate + Ornithine <=> L-Citrulline + H+ + Phosphate | cytosol | 2.1.3.3 | WP_036582082.1 | -
Argininosuccinate synthase | L-Aspartate + ATP + L-Citrulline => AMP + N(omega)-(L-Arginino)succinate + H+ + Diphosphate | cytosol | 6.3.4.5 | WP_036582038.1 | -
Argininosuccinate lyase | N(omega)-(L-Arginino)succinate <=> L-Arginine + Fumarate | cytosol | 4.3.2.1 | WP_036582036.1 | -
Arginine decarboxylase | L-Arginine + H+ => Agmatine + CO2 | cytosol | 4.1.1.19 | WP_036580493.1 or WP_081793575.1 | -
Agmatinase | Agmatine + H2O => Putrescine + Urea | cytosol | 3.5.3.11 | WP_036584688.1 or WP_081793571.1 | -
Spermidine synthase | S-Adenosylmethioninamine + Putrescine => 5-Methylthioadenosine + H+ + Spermidine | cytosol | 2.5.1.16 | WP_036584691.1 | -
Methylthioadenosine nucleosidase | 5-Methylthioadenosine + H2O => 5-Methylthio-D-ribose + Adenine | cytosol | 3.2.2.9 | WP_051587670.1 | -
5-methylthioribose kinase | 5-Methylthio-D-ribose + ATP => ADP + H+ + 5-Methylthio-5-deoxy-D-ribose 1-phosphate | cytosol | 2.7.1.100 | WP_036585629.1 | -
5-methylthioribose-1-phosphate isomerase | 5-Methylthio-5-deoxy-D-ribose 1-phosphate <=> 5-Methylthio-5-deoxy-D-ribulose 1-phosphate | cytosol | 5.3.1.23 | WP_036666581.1 | -
5-Methylthio-5-deoxy-D-ribulose 1-phosphate dehydratase | 5-Methylthio-5-deoxy-D-ribulose 1-phosphate => H2O + 2,3-diketo-5-methylthio-1-phosphopentane | cytosol | 4.2.1.109 | WP_036582458.1 | -
Ornithine Decarboxylase | H+ + Ornithine => CO2 + Putrescine | cytosol | 4.1.1.17 | WP_081793575.1 | -
Ornithine transaminase | 2-Oxoglutarate + Ornithine => L-Glutamate + L-Glutamate 5-semialdehyde | cytosol | 2.6.1.13 | WP_036667368.1 | -
L-glutamate 5-semialdehyde dehydratase (spontaneous) | L-Glutamate 5-semialdehyde => 1-Pyrroline-5-carboxylate + H+ + H2O | cytosol | - | none (spontaneous) | -
1-pyrroline-5-carboxylate dehydrogenase | 1-Pyrroline-5-carboxylate + 2 H2O + NAD+ => L-Glutamate + H+ + NADH | cytosol | 1.5.1.12 | WP_036583701.1 | -
N-acetylglutamate synthase | Acetyl-CoA + L-Glutamate => N-Acetyl-L-glutamate + CoA + H+ | cytosol | 2.3.1.1 | WP_036580999.1 or WP_036666781.1 | -
Acetylglutamate kinase | N-Acetyl-L-glutamate + ATP => N-Acetyl-L-glutamyl 5-phosphate + ADP | cytosol | 2.7.2.8 | WP_036582084.1 | -
N-acetyl-g-glutamyl-phosphate reductase | N-Acetyl-L-glutamate 5-semialdehyde + NADP+ + Phosphate <=> N-Acetyl-L-glutamyl 5-phosphate + H+ + NADPH | cytosol | 1.2.1.38 | WP_036582045.1 | -
Acetylornithine transaminase | N2-Acetyl-L-ornithine + 2-Oxoglutarate <=> N-Acetyl-L-glutamate 5-semialdehyde + L-Glutamate | cytosol | 2.6.1.11 | WP_036582041.1 | -
Glutamate 5-kinase | ATP + L-Glutamate => ADP + L-Glutamate 5-phosphate | cytosol | 2.7.2.11 | WP_036667099.1 | -
Glutamate-5-semialdehyde dehydrogenase | L-Glutamate 5-phosphate + H+ + NADPH => L-Glutamate 5-semialdehyde + NADP+ + Phosphate | cytosol | 1.2.1.41 | WP_036582443.1 | -
Pyrroline-5-carboxylate reductase | 1-Pyrroline-5-carboxylate + 2 H+ + NADPH => NADP+ + L-Proline | cytosol | 1.5.1.2 | WP_036580902.1 or WP_036582446.1 | -
Pyrroline-5-carboxylate reductase(nadh) | 1-Pyrroline-5-carboxylate + 2 H+ + NADH => NAD+ + L-Proline | cytosol | 1.5.99.8 | WP_036580902.1 | -
Adenosylmethionine decarboxylase | S-Adenosyl-L-methionine + H+ => S-Adenosylmethioninamine + CO2 | cytosol | 4.1.1.50 | WP_036585724.1 | -
Carbamoyl-phosphate synthase (glutamine-hydrolysing) | 2 ATP + L-Glutamine + H2O + Bicarbonate => 2 ADP + Carbamoyl phosphate + L-Glutamate + 2 H+ + Phosphate | cytosol | 6.3.5.5 | WP_036581346.1 and WP_036666981.1 | -
Succinate-semialdehyde dehydrogenase (NAD) | H2O + NAD+ + Succinic semialdehyde => 2 H+ + NADH + Succinate | cytosol | 1.2.1.24 | WP_036580224.1 | -

Genes: WP_036582084.1, WP_036580999.1, WP_036666781.1, WP_036582041.1, WP_036585724.1, WP_036584688.1, WP_081793571.1, WP_036582045.1, WP_036580493.1, WP_081793575.1, WP_036582036.1, WP_036582038.1, WP_036581346.1, WP_036666981.1, WP_036582443.1, WP_036667099.1, WP_036582458.1, WP_051587670.1, WP_036666581.1, WP_036585629.1, WP_036582082.1, WP_036667368.1, WP_036583701.1, WP_036580902.1, WP_036582446.1, WP_036584691.1, WP_036580224.1

Subsystem: Arginine and proline metabolism